Organism: Mus musculus (translated from human by orthology)

Regulation collected from pathway and interaction resources:
1. Elavl1 (ELAV-like protein 1) activates [this gene product] [SPIKE; PMID 18279945]
2. Signalling regulators without a cited paper, each activates [this gene product]: Fos, Gata3, Il18, Il18r1, Il18rap, Jun, Junb, Maf, Nfatc1, Pld1, Stat4 [Wang]
3. Signalling regulators without a cited paper, each inhibits [this gene product]: Ifna1, Ifna11, Ifna12, Ifna13, Ifna14, Ifna15, Ifna16, Ifna2, Ifna4, Ifna5, Ifna6, Ifna7, Ifna9, Ifnab, Nr3c1, Tgfb1, Tgfb2 [Wang]
4. Gata3 (Trans-acting T-cell-specific transcription factor GATA-3) represses transcription of [this gene product] [CytReg, DoRothEA-A, ExTRI, KEGG, PAZAR, DoRothEA confidence A; PMID 11591766, 11893731, 12947222, 15494506, 15826950, 16009272, 17277157, 18028994, 18056374, 20368097, 20636338, 21536806, 21989417, 22039304, 22226971, 23232398, 23796028, 24167278, 25148023, 25861992, 26227022]
5. Egr1 (Early growth response protein 1) induces transcription of [this gene product] [CytReg, ExTRI, GEREDB, PAZAR, DoRothEA confidence D; PMID 16317093, 16951379, 17556359, 18569387, 21841136]
6. Nfatc2 (Nuclear factor of activated T-cells, cytoplasmic 2) induces transcription of [this gene product] [CytReg, ExTRI; PMID 15229217, 20368097, 22226971, 23796028]
7. Nfatc1 induces transcription of [this gene product] [CytReg, ExTRI, KEGG; PMID 15229217, 21398617, 21989417]
8. Tbx21 (T-box transcription factor TBX21) activates (majority of sources) or inhibits [this gene product] [CytReg, GOA, TRRUST, DoRothEA confidence D; PMID 18504404, 19348920, 23232398]
9. Atf2 (Cyclic AMP-dependent transcription factor ATF-2) induces transcription of [this gene product] [ExTRI, NTNU.Curated; PMID 19487697, 22849952]
10. Gata1 (Erythroid transcription factor) represses transcription of [this gene product] [CytReg, ExTRI, NTNU.Curated, Pavlidis2021; PMID 15229217, 15494506]
11. Gata2 (Endothelial transcription factor GATA-2) represses transcription of [this gene product] [CytReg, ENCODE-proximal, PAZAR, Pavlidis2021, DoRothEA confidence D; PMID 15229217, 15494506]
12. Irf4 (Interferon regulatory factor 4) induces transcription of [this gene product] [CytReg, ExTRI; PMID 12374808, 21919915]
13. Jun (Transcription factor Jun) induces transcription of [this gene product] [CytReg, KEGG, Pavlidis2021; PMID 15494506, 21989417]
14. Junb (Transcription factor JunB) represses transcription of [this gene product] [CytReg, GEREDB; PMID 12956740, 25861992]
15. Nfil3 (Nuclear factor interleukin-3-regulated protein) represses transcription of [this gene product] [CytReg, ExTRI, IntAct; PMID 21460847, 21499227]
16. Ahr induces transcription of [this gene product] [TRRUST, DoRothEA confidence D; PMID 22981205]
17. Cebpb (CCAAT/enhancer-binding protein beta) induces transcription of [this gene product] [CytReg, TRRUST, DoRothEA confidence D; PMID 22981205]
18. Creb1 (Cyclic AMP-responsive element-binding protein 1) induces transcription of [this gene product] [ExTRI, NTNU.Curated; PMID 17166845]
19. Ctcf (Transcriptional repressor CTCF) represses transcription of [this gene product] [CytReg, PAZAR, DoRothEA confidence D; PMID 19124743]
20. E2f6 (Transcription factor E2F6) induces transcription of [this gene product] [CytReg, TRRUST, DoRothEA confidence D; PMID 22981205]
21. Ets1 (Protein C-ets-1) represses transcription of [this gene product] [CytReg; PMID 25861992]
22. Ezh2 (Histone-lysine N-methyltransferase EZH2) represses transcription of [this gene product] [CytReg; PMID 16009709]
23. Fos (Protein c-Fos) induces transcription of [this gene product] [CytReg, KEGG; PMID 15494506]
24. Gfi1 represses transcription of [this gene product] [CytReg; PMID 24141388]
25. Ikzf1 represses transcription of [this gene product] [CytReg; PMID 19828627]
26. Myb induces transcription of [this gene product] [CytReg, ExTRI; PMID 22039304]
27. Myc (Myc proto-oncogene protein) induces transcription of [this gene product] [DoRothEA-A, HTRI, HTRIdb, RegNetwork, TRED, DoRothEA confidence A; PMID 12695333]
28. Nr3c1 (Glucocorticoid receptor) induces transcription of [this gene product] [CytReg; PMID 18028994]
29. Stat5a (Signal transducer and activator of transcription 5A) represses transcription of [this gene product] [CytReg; PMID 18820682]
30. Stat5b (Signal transducer and activator of transcription 5B) represses transcription of [this gene product] [CytReg; PMID 18820682]
31. Tbp (TATA-box-binding protein) regulates transcription of [this gene product] [HOCOMOCO, PAZAR, DoRothEA confidence C; PMID 11893731]
32. Binding partners, no direction known: Nfkb1 [KEGG]

Target: Il13
Identifier: P20109
Protein name: Interleukin-13